One subsystem of EMBL GEMs Pseudorhodobacter psychrotolerans PAMC 27389, a genome-scale metabolic model of Pseudorhodobacter psychrotolerans PAMC 27389: 125 reactions and 111 genes.
The model file names no subsystems; reactions are grouped by the subsystem or pathway that their identifiers have in BiGG, VMH, KEGG or MetaCyc, so a group may be only a fragment of its pathway.

reaction | equation | compartment | EC | gene rule | PMID
1,2 diacylglycerol transport via flipping (periplasm to cytoplasm, n-C14:0) | 1,2-Diacyl-sn-glycerol (ditetradecanoyl, n-C14:0) [periplasm] → 1,2-Diacyl-sn-glycerol (ditetradecanoyl, n-C14:0) [cytosol] | several | - | - | -
1,2 diacylglycerol transport via flipping (periplasm to cytoplasm, n-C16:0) | 1,2-Diacyl-sn-glycerol (dihexadecanoyl, n-C16:0) [periplasm] → 1,2-Diacyl-sn-glycerol (dihexadecanoyl, n-C16:0) [cytosol] | several | - | - | -
1,2 diacylglycerol transport via flipping (periplasm to cytoplasm, n-C16:1) | 1,2-Diacyl-sn-glycerol (dihexadec-9-enoyl, n-C16:1) [periplasm] → 1,2-Diacyl-sn-glycerol (dihexadec-9-enoyl, n-C16:1) [cytosol] | several | - | - | -
1,2 diacylglycerol transport via flipping (periplasm to cytoplasm, n-C18:1) | 1,2-Diacyl-sn-glycerol (dioctadec-11-enoyl, n-C18:1) [periplasm] → 1,2-Diacyl-sn-glycerol (dioctadec-11-enoyl, n-C18:1) [cytosol] | several | - | - | -
2-Acyl-sn-glycero-3-phosphoethanolamine (n-C14:0) transporter via facilitated diffusion (periplasm) | 2-Acyl-sn-glycero-3-phosphoethanolamine (n-C14:0) [periplasm] → 2-Acyl-sn-glycero-3-phosphoethanolamine (n-C14:0) [cytosol] | several | - | - | -
2-Acyl-sn-glycero-3-phosphoethanolamine (n-C16:0) transporter via facilitated diffusion (periplasm) | 2-Acyl-sn-glycero-3-phosphoethanolamine (n-C16:0) [periplasm] → 2-Acyl-sn-glycero-3-phosphoethanolamine (n-C16:0) [cytosol] | several | - | - | -
2-Acyl-sn-glycero-3-phosphoethanolamine (n-C16:1) transporter via facilitated diffusion (periplasm) | 2-Acyl-sn-glycero-3-phosphoethanolamine (n-C16:1) [periplasm] → 2-Acyl-sn-glycero-3-phosphoethanolamine (n-C16:1) [cytosol] | several | - | - | -
2-Acyl-sn-glycero-3-phosphoethanolamine (n-C18:1) transporter via facilitated diffusion (periplasm) | 2-Acyl-sn-glycero-3-phosphoethanolamine (n-C18:1) [periplasm] → 2-Acyl-sn-glycero-3-phosphoethanolamine (n-C18:1) [cytosol] | several | - | - | -
2DHGLCNkt tpp | H+ [periplasm] + 2-Dehydro-D-gluconate [periplasm] → H+ [cytosol] + 2-Dehydro-D-gluconate [cytosol] | several | - | - | -
4-hydroxybenzoaldehyde transport in via proton symport  (periplasm) | H+ [periplasm] + 4-Hydroxybenzaldehyde [periplasm] → H+ [cytosol] + 4-Hydroxybenzaldehyde [cytosol] | several | - | - | -
4 hydroxyphenylacetate transport in via proton symport periplasm | H+ [periplasm] + 4-Hydroxyphenylacetate [periplasm] → H+ [cytosol] + 4-Hydroxyphenylacetate [cytosol] | several | - | WP_054004697.1 or WP_082351850.1 | -
Acetate reversible transport via proton symport (periplasm) | Acetate [periplasm] + H+ [periplasm] ⇌ Acetate [cytosol] + H+ [cytosol] | several | - | WP_054007579.1 | -
Adenosine transport in via proton symport (periplasm) | Adenosine [periplasm] + H+ [periplasm] ⇌ Adenosine [cytosol] + H+ [cytosol] | several | - | - | -
D-alanyl-D-alanine (DalaDala) transport via ABC system (periplasm) | ATP [cytosol] + H2O [cytosol] + D-Alanyl-D-alanine [periplasm] → ADP [cytosol] + D-Alanyl-D-alanine [cytosol] + H+ [cytosol] + Phosphate [cytosol] | several | - | (WP_054005175.1 and WP_054005177.1 and WP_054005217.1 and WP_054007781.1 and WP_054007811.1) or (WP_054005177.1 and WP_054005217.1 and WP_054007336.1 and WP_054007781.1 and WP_054007811.1) or (WP_054005177.1 and WP_054005217.1 and WP_054007781.1 and WP_054007811.1 and WP_082351658.1) or (WP_054007211.1 and WP_054007212.1 and WP_054007213.1 and WP_054007810.1 and WP_054007811.1) or (WP_054007211.1 and WP_054007212.1 and WP_054007213.1 and WP_054007810.1 and WP_054008850.1) | -
Allantoin transport in via proton symport (periplasm) | Allantoin [periplasm] + H+ [periplasm] ⇌ Allantoin [cytosol] + H+ [cytosol] | several | - | WP_054009073.1 | -
L-asparagine reversible transport via proton symport (periplasm) | L-Asparagine [periplasm] + H+ [periplasm] ⇌ L-Asparagine [cytosol] + H+ [cytosol] | several | - | - | -
L-aspartate transport via ABC system (periplasm) | ATP [cytosol] + H2O [cytosol] + L-Aspartate [periplasm] → ADP [cytosol] + L-Aspartate [cytosol] + H+ [cytosol] + Phosphate [cytosol] | several | 3.6.3.21 | WP_054006351.1 and WP_054006352.1 and WP_054006353.1 and WP_054006354.1 | -
Aspartate transport via proton symport (2 H) (periplasm) | L-Aspartate [periplasm] + 2 H+ [periplasm] → L-Aspartate [cytosol] + 2 H+ [cytosol] | several | - | WP_054007579.1 | -
Butanol transport via proton symport (periplasm) | H+ [periplasm] + Butanol [periplasm] ⇌ H+ [cytosol] + Butanol [cytosol] | several | - | - | -
Butanesulfonate transport via ABC system (periplasm) | ATP [cytosol] + H2O [cytosol] + Butanesulfonate [periplasm] → ADP [cytosol] + Butanesulfonate [cytosol] + H+ [cytosol] + Phosphate [cytosol] | several | - | - | -
Butyrate transport via proton symport, reversible (periplasm) | Butyrate (n-C4:0) [periplasm] + H+ [periplasm] ⇌ Butyrate (n-C4:0) [cytosol] + H+ [cytosol] | several | - | - | -
Benzaldehyde transport in via proton symport (periplasm) | H+ [periplasm] + Benzaldehyde [periplasm] → H+ [cytosol] + Benzaldehyde [cytosol] | several | - | - | -
Benzoate transport in via proton symport (periplasm) | H+ [periplasm] + Benzoate [periplasm] → H+ [cytosol] + Benzoate [cytosol] | several | - | WP_054007579.1 or WP_054008402.1 | -
Calcium transport via ABC system (periplasm) | ATP [cytosol] + H2O [cytosol] + Calcium [periplasm] → ADP [cytosol] + Calcium [cytosol] + H+ [cytosol] + Phosphate [cytosol] | several | 3.6.3.8 | WP_054007437.1 | -
L-Cysteinylglycine (Cys-Gly) transport via ABC system (periplasm) | ATP [cytosol] + H2O [cytosol] + Cys-Gly [periplasm] → ADP [cytosol] + Cys-Gly [cytosol] + H+ [cytosol] + Phosphate [cytosol] | several | - | (WP_054007211.1 and WP_054007212.1 and WP_054007213.1 and WP_054007810.1 and WP_054007811.1) or (WP_054007211.1 and WP_054007212.1 and WP_054007213.1 and WP_054007810.1 and WP_054008850.1) | -
CO2 transporter via diffusion (periplasm) | CO2 [periplasm] ⇌ CO2 [cytosol] | several | - | none (spontaneous) | -
D-arabinose transport via proton antiport (periplasm) | H+ [periplasm] + D Arabinose [cytosol] → H+ [cytosol] + D Arabinose [periplasm] | several | - | WP_054008250.1 | -
Ethanesulfonate transport via ABC system (periplasm) | ATP [cytosol] + H2O [cytosol] + Ethanesulfonate [periplasm] → ADP [cytosol] + Ethanesulfonate [cytosol] + H+ [cytosol] + Phosphate [cytosol] | several | - | - | -
Ethanol reversible transport via diffusion (periplasm) | Ethanol [periplasm] ⇌ Ethanol [cytosol] | several | - | none (spontaneous) | -
Fatty-acid--CoA ligase (isobutanoate transport via vectoral Co-A coupling) | ATP [cytosol] + CoA [cytosol] + H+ [periplasm] + Isobutyrate [periplasm] → AMP [cytosol] + H+ [cytosol] + Diphosphate [cytosol] + Isobutyryl-CoA [cytosol] | several | - | - | -
Iron (II) transport via ABC system (GTP) (periplasm) | GTP [cytosol] + H2O [cytosol] + Fe2+ [periplasm] → Fe2+ [cytosol] + GDP [cytosol] + H+ [cytosol] + Phosphate [cytosol] | several | - | WP_054006117.1 | -
Iron (III) transport via ABC system (GTP) (periplasm) | GTP [cytosol] + H2O [cytosol] + Fe3+ [periplasm] → Fe3+ [cytosol] + GDP [cytosol] + H+ [cytosol] + Phosphate [cytosol] | several | - | WP_054006117.1 | -
Fructoselysine transport via proton symport (periplasm) | Fructoselysine [periplasm] + H+ [periplasm] → Fructoselysine [cytosol] + H+ [cytosol] | several | - | - | -
Fumarate transport via proton symport (2 H) (periplasm) | Fumarate [periplasm] + 2 H+ [periplasm] → Fumarate [cytosol] + 2 H+ [cytosol] | several | - | WP_054007579.1 | -
Sn-glycerol-3-phosphocholine transport via ABC system (periplasm) | ATP [cytosol] + H2O [cytosol] + Sn-Glycero-3-phosphocholine [periplasm] → ADP [cytosol] + Sn-Glycero-3-phosphocholine [cytosol] + H+ [cytosol] + Phosphate [cytosol] | several | - | (WP_054007205.1 and WP_054007206.1 and WP_054007207.1 and WP_054007352.1) or (WP_054007205.1 and WP_054007206.1 and WP_054007352.1 and WP_054008693.1) | -
Sn-glycerol-3-phosphoethanolamine transport via ABC system (periplasm) | ATP [cytosol] + H2O [cytosol] + Sn-Glycero-3-phosphoethanolamine [periplasm] → ADP [cytosol] + Sn-Glycero-3-phosphoethanolamine [cytosol] + H+ [cytosol] + Phosphate [cytosol] | several | - | (WP_054007205.1 and WP_054007206.1 and WP_054007207.1 and WP_054007352.1) or (WP_054007205.1 and WP_054007206.1 and WP_054007352.1 and WP_054008693.1) | -
Sn-glycerol-3-phosphoglycerol transport via ABC system (periplasm) | ATP [cytosol] + H2O [cytosol] + Glycerophosphoglycerol [periplasm] → ADP [cytosol] + Glycerophosphoglycerol [cytosol] + H+ [cytosol] + Phosphate [cytosol] | several | - | (WP_054007205.1 and WP_054007206.1 and WP_054007207.1 and WP_054007352.1) or (WP_054007205.1 and WP_054007206.1 and WP_054007352.1 and WP_054008693.1) | -
Sn-glycerol-3-phosphoethanolamine transport via ABC system (periplasm) | ATP [cytosol] + H2O [cytosol] + Sn-Glycero-3-phospho-1-inositol [periplasm] → ADP [cytosol] + Sn-Glycero-3-phospho-1-inositol [cytosol] + H+ [cytosol] + Phosphate [cytosol] | several | - | (WP_054007205.1 and WP_054007206.1 and WP_054007207.1 and WP_054007352.1) or (WP_054007205.1 and WP_054007206.1 and WP_054007352.1 and WP_054008693.1) | -
Sn-glycerol-3-phosphoserine transport via ABC system (periplasm) | ATP [cytosol] + H2O [cytosol] + Glycerophosphoserine [periplasm] → ADP [cytosol] + Glycerophosphoserine [cytosol] + H+ [cytosol] + Phosphate [cytosol] | several | - | (WP_054007205.1 and WP_054007206.1 and WP_054007207.1 and WP_054007352.1) or (WP_054007205.1 and WP_054007206.1 and WP_054007352.1 and WP_054008693.1) | -
D-galactose transport via ABC system (periplasm) | ATP [cytosol] + H2O [cytosol] + D-Galactose [periplasm] → ADP [cytosol] + D-Galactose [cytosol] + H+ [cytosol] + Phosphate [cytosol] | several | 3.6.3.17 | (WP_054005632.1 and WP_054007086.1 and WP_054009005.1) or (WP_054008708.1 and WP_054008709.1 and WP_054008710.1 and WP_054008817.1) or (WP_054008709.1 and WP_054008710.1 and WP_054008817.1 and WP_082351772.1) | -
D-galacturonate transport via proton symport, reversible (periplasm) | D-Galacturonate [periplasm] + H+ [periplasm] ⇌ D-Galacturonate [cytosol] + H+ [cytosol] | several | - | WP_054006775.1 | -
D-glucose transport via ABC system (periplasm) | ATP [cytosol] + H2O [cytosol] + D-Glucose [periplasm] → ADP [cytosol] + D-Glucose [cytosol] + H+ [cytosol] + Phosphate [cytosol] | several | 3.6.3.17 | (WP_054005632.1 and WP_054007086.1 and WP_054009005.1) or (WP_054005051.1 and WP_054005052.1 and WP_054005053.1 and WP_054008693.1) | -
D-glucuronate transport via proton symport, reversible (periplasm) | D-Glucuronate [periplasm] + H+ [periplasm] ⇌ D-Glucuronate [cytosol] + H+ [cytosol] | several | - | WP_054006775.1 | -
L-glutamine transport via ABC system (periplasm) | ATP [cytosol] + H2O [cytosol] + L-Glutamine [periplasm] → ADP [cytosol] + L-Glutamine [cytosol] + H+ [cytosol] + Phosphate [cytosol] | several | 3.6.3.21 | (WP_054005262.1 and WP_054007307.1 and WP_054008858.1) or (WP_054005948.1 and WP_054005949.1 and WP_054007567.1 and WP_054007572.1 and WP_054007575.1) | -
L-glutamate transport via ABC system (periplasm) | ATP [cytosol] + H2O [cytosol] + L-Glutamate [periplasm] → ADP [cytosol] + L-Glutamate [cytosol] + H+ [cytosol] + Phosphate [cytosol] | several | 3.6.3.21 | WP_054006351.1 and WP_054006352.1 and WP_054006353.1 and WP_054006354.1 | -
Glycine betaine transport via ABC system (periplasm) | ATP [cytosol] + H2O [cytosol] + Glycine betaine [periplasm] → ADP [cytosol] + Glycine betaine [cytosol] + H+ [cytosol] + Phosphate [cytosol] | several | - | WP_054007649.1 and WP_054007650.1 and WP_054007651.1 | -
Sn-Glycerol 2-phosphate transport via ABC system (periplasm) | ATP [cytosol] + H2O [cytosol] + Glycerol 2-phosphate [periplasm] → ADP [cytosol] + Glycerol 2-phosphate [cytosol] + H+ [cytosol] + Phosphate [cytosol] | several | - | (WP_054007205.1 and WP_054007206.1 and WP_054007207.1 and WP_054007352.1) or (WP_054007205.1 and WP_054007206.1 and WP_054007352.1 and WP_054008693.1) | -
Sn-Glycerol 3-phosphate transport via ABC system (periplasm) | ATP [cytosol] + H2O [cytosol] + Glycerol 3-phosphate [periplasm] → ADP [cytosol] + Glycerol 3-phosphate [cytosol] + H+ [cytosol] + Phosphate [cytosol] | several | 3.6.3.20 | (WP_054007205.1 and WP_054007206.1 and WP_054007207.1 and WP_054007352.1) or (WP_054007205.1 and WP_054007206.1 and WP_054007352.1 and WP_054008693.1) | -
Glycerol transport via channel (periplasm) | Glycerol [cytosol] ⇌ Glycerol [periplasm] | several | - | none (spontaneous) | -
H2O transport via diffusion (periplasm) | H2O [periplasm] ⇌ H2O [cytosol] | several | - | none (spontaneous) | -
Hexanoate transport via proton symport, reversible (periplasm) | H+ [periplasm] + Hexanoate (n-C6:0) [periplasm] ⇌ H+ [cytosol] + Hexanoate (n-C6:0) [cytosol] | several | - | - | -
L-histidine transport via ABC system (periplasm) | ATP [cytosol] + H2O [cytosol] + L-Histidine [periplasm] → ADP [cytosol] + H+ [cytosol] + L-Histidine [cytosol] + Phosphate [cytosol] | several | 3.6.3.21 | (WP_054004686.1 and WP_054006000.1 and WP_054006001.1 and WP_054006002.1) or (WP_054004686.1 and WP_054006001.1 and WP_054006002.1 and WP_082351844.1) or (WP_054006351.1 and WP_054006352.1 and WP_054006353.1 and WP_054006354.1) or (WP_054005948.1 and WP_054005949.1 and WP_054007567.1 and WP_054007572.1 and WP_054007575.1) | -
L-isoleucine transport via ABC system (periplasm) | ATP [cytosol] + H2O [cytosol] + L-Isoleucine [periplasm] → ADP [cytosol] + H+ [cytosol] + L-Isoleucine [cytosol] + Phosphate [cytosol] | several | - | (WP_054006351.1 and WP_054006352.1 and WP_054006353.1 and WP_054006354.1) or (WP_054004508.1 and WP_054004511.1 and WP_054005949.1 and WP_054007575.1 and WP_054008191.1) | -
Isethionate transport via ABC system (periplasm) | ATP [cytosol] + H2O [cytosol] + Isethionic acid [periplasm] → ADP [cytosol] + H+ [cytosol] + Isethionic acid [cytosol] + Phosphate [cytosol] | several | - | - | -
KDO(2)-lipid IV A transport via ABC system (periplasm) | ATP [cytosol] + H2O [cytosol] + KDO(2)-lipid IV(A) [cytosol] → ADP [cytosol] + H+ [cytosol] + Phosphate [cytosol] + KDO(2)-lipid IV(A) [periplasm] | several | - | WP_054005643.1 | -
L-leucine transport via ABC system (periplasm) | ATP [cytosol] + H2O [cytosol] + L-Leucine [periplasm] → ADP [cytosol] + H+ [cytosol] + L-Leucine [cytosol] + Phosphate [cytosol] | several | - | (WP_054006351.1 and WP_054006352.1 and WP_054006353.1 and WP_054006354.1) or (WP_054006586.1 and WP_054007575.1 and WP_054008191.1 and WP_082351617.1) or (WP_054004508.1 and WP_054004511.1 and WP_054005949.1 and WP_054007575.1 and WP_054008191.1) or (WP_054004511.1 and WP_054005949.1 and WP_054007574.1 and WP_054007575.1 and WP_082351617.1) or (WP_054004511.1 and WP_054005949.1 and WP_054007575.1 and WP_054008191.1 and WP_082351617.1) or (WP_054005948.1 and WP_054005949.1 and WP_054007567.1 and WP_054007572.1 and WP_054007575.1) | -
D-Malate transport via proton symport (2 H) (periplasm) | 2 H+ [periplasm] + D-Malate [periplasm] → 2 H+ [cytosol] + D-Malate [cytosol] | several | - | WP_054007579.1 | -
Malate transport via proton symport (2 H) (periplasm) | 2 H+ [periplasm] + L-Malate [periplasm] → 2 H+ [cytosol] + L-Malate [cytosol] | several | - | WP_054007579.1 | -
Methanol reversible transport via diffusion (periplasm) | Methanol [periplasm] ⇌ Methanol [cytosol] | several | - | none (spontaneous) | -
L-methionine transport via ABC system (periplasm) | ATP [cytosol] + H2O [cytosol] + L-Methionine [periplasm] → ADP [cytosol] + H+ [cytosol] + L-Methionine [cytosol] + Phosphate [cytosol] | several | - | WP_054006351.1 and WP_054006352.1 and WP_054006353.1 and WP_054006354.1 | -
Oxaloacetate transport via proton symport 2 H  periplasm | 2 H+ [periplasm] + Oxaloacetate [periplasm] → 2 H+ [cytosol] + Oxaloacetate [cytosol] | several | - | WP_054007579.1 | -
Ornithine transport via ABC system (periplasm) | ATP [cytosol] + H2O [cytosol] + Ornithine [periplasm] → ADP [cytosol] + H+ [cytosol] + Ornithine [cytosol] + Phosphate [cytosol] | several | 3.6.3.21 | (WP_054004686.1 and WP_054006000.1 and WP_054006002.1) or (WP_054008873.1 and WP_054008874.1 and WP_054008875.1 and WP_082351844.1) | -
Orotate transport via proton symport (2 H) (periplasm) | 2 H+ [periplasm] + Orotate [periplasm] → 2 H+ [cytosol] + Orotate [cytosol] | several | - | WP_054007579.1 | -
Oxalate:Formate antiporter (periplasm) | Formate [cytosol] + Oxalate [periplasm] ⇌ Oxalate [cytosol] + Formate [periplasm] | several | - | WP_054005635.1 | -
Phosphatidate transport via ABC system (n-C12:0, periplasm) | ATP [cytosol] + H2O [cytosol] + 1,2-didodecanoyl-sn-glycerol 3-phosphate [cytosol] → ADP [cytosol] + H+ [cytosol] + Phosphate [cytosol] + 1,2-didodecanoyl-sn-glycerol 3-phosphate [periplasm] | several | - | WP_054005643.1 | -
Phosphatidate transport via ABC system (n-C14:0, periplasm) | ATP [cytosol] + H2O [cytosol] + 1,2-ditetradecanoyl-sn-glycerol 3-phosphate [cytosol] → ADP [cytosol] + H+ [cytosol] + Phosphate [cytosol] + 1,2-ditetradecanoyl-sn-glycerol 3-phosphate [periplasm] | several | - | WP_054005643.1 | -
Phosphatidate transport via ABC system (n-C14:1, periplasm) | ATP [cytosol] + H2O [cytosol] + 1,2-ditetradec-7-enoyl-sn-glycerol 3-phosphate [cytosol] → ADP [cytosol] + H+ [cytosol] + Phosphate [cytosol] + 1,2-ditetradec-7-enoyl-sn-glycerol 3-phosphate [periplasm] | several | - | WP_054005643.1 | -
Phosphatidate transport via ABC system (n-C16:0, periplasm) | ATP [cytosol] + H2O [cytosol] + 1,2-dihexadecanoyl-sn-glycerol 3-phosphate [cytosol] → ADP [cytosol] + H+ [cytosol] + Phosphate [cytosol] + 1,2-dihexadecanoyl-sn-glycerol 3-phosphate [periplasm] | several | - | WP_054005643.1 | -
Phosphatidate transport via ABC system (n-C16:1, periplasm) | ATP [cytosol] + H2O [cytosol] + 1,2-dihexadec-9-enoyl-sn-glycerol 3-phosphate [cytosol] → ADP [cytosol] + H+ [cytosol] + Phosphate [cytosol] + 1,2-dihexadec-9-enoyl-sn-glycerol 3-phosphate [periplasm] | several | - | WP_054005643.1 | -
Phosphatidate transport via ABC system (n-C18:0, periplasm) | ATP [cytosol] + H2O [cytosol] + 1,2-dioctadecanoyl-sn-glycerol 3-phosphate [cytosol] → ADP [cytosol] + H+ [cytosol] + Phosphate [cytosol] + 1,2-dioctadecanoyl-sn-glycerol 3-phosphate [periplasm] | several | - | WP_054005643.1 | -
Phosphatidate transport via ABC system (n-C18:1, periplasm) | ATP [cytosol] + H2O [cytosol] + 1,2-dioctadec-11-enoyl-sn-glycerol 3-phosphate [cytosol] → ADP [cytosol] + H+ [cytosol] + Phosphate [cytosol] + 1,2-dioctadec-11-enoyl-sn-glycerol 3-phosphate [periplasm] | several | - | WP_054005643.1 | -
Phenylacetic acid transport via sodium symport MSF | Sodium [periplasm] + Phenylacetic acid [periplasm] ⇌ Sodium [cytosol] + Phenylacetic acid [cytosol] | several | - | - | -
Phosphatidylethanolamine transport via ABC system (n-C12:0, periplasm) | ATP [cytosol] + H2O [cytosol] + Phosphatidylethanolamine (didodecanoyl, n-C12:0) [cytosol] → ADP [cytosol] + H+ [cytosol] + Phosphate [cytosol] + Phosphatidylethanolamine (didodecanoyl, n-C12:0) [periplasm] | several | - | WP_054005643.1 or WP_054006798.1 | -
Phosphatidylethanolamine transport via ABC system (n-C14:0, periplasm) | ATP [cytosol] + H2O [cytosol] + Phosphatidylethanolamine (ditetradecanoyl, n-C14:0) [cytosol] → ADP [cytosol] + H+ [cytosol] + Phosphate [cytosol] + Phosphatidylethanolamine (ditetradecanoyl, n-C14:0) [periplasm] | several | - | WP_054005643.1 | -
Phosphatidylethanolamine transport via ABC system (n-C14:1, periplasm) | ATP [cytosol] + H2O [cytosol] + Phosphatidylethanolamine (ditetradec-7-enoyl, n-C14:1) [cytosol] → ADP [cytosol] + H+ [cytosol] + Phosphate [cytosol] + Phosphatidylethanolamine (ditetradec-7-enoyl, n-C14:1) [periplasm] | several | - | WP_054005643.1 | -
Phosphatidylethanolamine transport via ABC system (n-C16:0, periplasm) | ATP [cytosol] + H2O [cytosol] + Phosphatidylethanolamine (dihexadecanoyl, n-C16:0) [cytosol] → ADP [cytosol] + H+ [cytosol] + Phosphate [cytosol] + Phosphatidylethanolamine (dihexadecanoyl, n-C16:0) [periplasm] | several | - | WP_054005643.1 or WP_054006798.1 | -
Phosphatidylethanolamine transport via ABC system (n-C16:1, periplasm) | ATP [cytosol] + H2O [cytosol] + Phosphatidylethanolamine (dihexadec-9enoyl, n-C16:1) [cytosol] → ADP [cytosol] + H+ [cytosol] + Phosphate [cytosol] + Phosphatidylethanolamine (dihexadec-9enoyl, n-C16:1) [periplasm] | several | - | WP_054005643.1 or WP_054006798.1 | -
Phosphatidylethanolamine transport via ABC system (n-C18:0, periplasm) | ATP [cytosol] + H2O [cytosol] + Phosphatidylethanolamine (dioctadecanoyl, n-C18:0) [cytosol] → ADP [cytosol] + H+ [cytosol] + Phosphate [cytosol] + Phosphatidylethanolamine (dioctadecanoyl, n-C18:0) [periplasm] | several | - | WP_054005643.1 or WP_054006798.1 | -
Phosphatidylethanolamine transport via ABC system (n-C18:1, periplasm) | ATP [cytosol] + H2O [cytosol] + Phosphatidylethanolamine (dioctadec-11-enoyl, n-C18:1) [cytosol] → ADP [cytosol] + H+ [cytosol] + Phosphate [cytosol] + Phosphatidylethanolamine (dioctadec-11-enoyl, n-C18:1) [periplasm] | several | - | WP_054005643.1 or WP_054006798.1 | -
Phosphatidylglycerol transport via ABC system (n-C12:0, periplasm) | ATP [cytosol] + H2O [cytosol] + Phosphatidylglycerol (didodecanoyl, n-C12:0) [cytosol] → ADP [cytosol] + H+ [cytosol] + Phosphate [cytosol] + Phosphatidylglycerol (didodecanoyl, n-C12:0) [periplasm] | several | - | WP_054005643.1 | -
Phosphatidylglycerol transport via ABC system (n-C14:0, periplasm) | ATP [cytosol] + H2O [cytosol] + Phosphatidylglycerol (ditetradecanoyl, n-C14:0) [cytosol] → ADP [cytosol] + H+ [cytosol] + Phosphate [cytosol] + Phosphatidylglycerol (ditetradecanoyl, n-C14:0) [periplasm] | several | - | WP_054005643.1 | -
Phosphatidylglycerol transport via ABC system (n-C14:1, periplasm) | ATP [cytosol] + H2O [cytosol] + Phosphatidylglycerol (ditetradec-7-enoyl, n-C14:1) [cytosol] → ADP [cytosol] + H+ [cytosol] + Phosphate [cytosol] + Phosphatidylglycerol (ditetradec-7-enoyl, n-C14:1) [periplasm] | several | - | WP_054005643.1 | -
Phosphatidylglycerol transport via ABC system (n-C16:0, periplasm) | ATP [cytosol] + H2O [cytosol] + Phosphatidylglycerol (dihexadecanoyl, n-C16:0) [cytosol] → ADP [cytosol] + H+ [cytosol] + Phosphate [cytosol] + Phosphatidylglycerol (dihexadecanoyl, n-C16:0) [periplasm] | several | - | WP_054005643.1 | -
Phosphatidylglycerol transport via ABC system (n-C16:1, periplasm) | ATP [cytosol] + H2O [cytosol] + Phosphatidylglycerol (dihexadec-9-enoyl, n-C16:1) [cytosol] → ADP [cytosol] + H+ [cytosol] + Phosphate [cytosol] + Phosphatidylglycerol (dihexadec-9-enoyl, n-C16:1) [periplasm] | several | - | WP_054005643.1 | -
Phosphatidylglycerol transport via ABC system (n-C18:0, periplasm) | ATP [cytosol] + H2O [cytosol] + Phosphatidylglycerol (dioctadecanoyl, n-C18:0) [cytosol] → ADP [cytosol] + H+ [cytosol] + Phosphate [cytosol] + Phosphatidylglycerol (dioctadecanoyl, n-C18:0) [periplasm] | several | - | WP_054005643.1 | -
Phosphatidylglycerol transport via ABC system (n-C18:1, periplasm) | ATP [cytosol] + H2O [cytosol] + Phosphatidylglycerol (dioctadec-11-enoyl, n-C18:1) [cytosol] → ADP [cytosol] + H+ [cytosol] + Phosphate [cytosol] + Phosphatidylglycerol (dioctadec-11-enoyl, n-C18:1) [periplasm] | several | - | WP_054005643.1 | -
Phosphatidylglycerophosphate transport via ABC system (n-C12:0, periplasm) | ATP [cytosol] + H2O [cytosol] + Phosphatidylglycerophosphate (didodecanoyl, n-C12:0) [cytosol] → ADP [cytosol] + H+ [cytosol] + Phosphate [cytosol] + Phosphatidylglycerophosphate (didodecanoyl, n-C12:0) [periplasm] | several | - | WP_054005643.1 or WP_054006798.1 | -
Phosphatidylglycerophosphate transport via ABC system (n-C14:0, periplasm) | ATP [cytosol] + H2O [cytosol] + Phosphatidylglycerophosphate (ditetradecanoyl, n-C14:0) [cytosol] → ADP [cytosol] + H+ [cytosol] + Phosphate [cytosol] + Phosphatidylglycerophosphate (ditetradecanoyl, n-C14:0) [periplasm] | several | - | WP_054005643.1 | -
Phosphatidylglycerophosphate transport via ABC system (n-C14:1, periplasm) | ATP [cytosol] + H2O [cytosol] + Phosphatidylglycerophosphate (ditetradec-7-enoyl, n-C14:1) [cytosol] → ADP [cytosol] + H+ [cytosol] + Phosphate [cytosol] + Phosphatidylglycerophosphate (ditetradec-7-enoyl, n-C14:1) [periplasm] | several | - | WP_054005643.1 | -
Phosphatidylglycerophosphate transport via ABC system (n-C16:0, periplasm) | ATP [cytosol] + H2O [cytosol] + Phosphatidylglycerophosphate (dihexadecanoyl, n-C16:0) [cytosol] → ADP [cytosol] + H+ [cytosol] + Phosphate [cytosol] + Phosphatidylglycerophosphate (dihexadecanoyl, n-C16:0) [periplasm] | several | - | WP_054005643.1 or WP_054006798.1 | -
Phosphatidylglycerophosphate transport via ABC system (n-C16:1, periplasm) | ATP [cytosol] + H2O [cytosol] + Phosphatidylglycerophosphate (dihexadec-9-enoyl, n-C16:1) [cytosol] → ADP [cytosol] + H+ [cytosol] + Phosphate [cytosol] + Phosphatidylglycerophosphate (dihexadec-9-enoyl, n-C16:1) [periplasm] | several | - | WP_054005643.1 or WP_054006798.1 | -
Phosphatidylglycerophosphate transport via ABC system (n-C18:0, periplasm) | ATP [cytosol] + H2O [cytosol] + Phosphatidylglycerophosphate (dioctadecanoyl, n-C18:0) [cytosol] → ADP [cytosol] + H+ [cytosol] + Phosphate [cytosol] + Phosphatidylglycerophosphate (dioctadecanoyl, n-C18:0) [periplasm] | several | - | WP_054005643.1 or WP_054006798.1 | -
Phosphatidylglycerophosphate transport via ABC system (n-C18:1, periplasm) | ATP [cytosol] + H2O [cytosol] + Phosphatidylglycerophosphate (dioctadec-11-enoyl, n-C18:1) [cytosol] → ADP [cytosol] + H+ [cytosol] + Phosphate [cytosol] + Phosphatidylglycerophosphate (dioctadec-11-enoyl, n-C18:1) [periplasm] | several | - | WP_054005643.1 or WP_054006798.1 | -
Na+/Propionate symporter (periplasm) | Sodium [periplasm] + Propionate (n-C3:0) [periplasm] → Sodium [cytosol] + Propionate (n-C3:0) [cytosol] | several | - | - | -
L-proline transport via ABC system (periplasm) | ATP [cytosol] + H2O [cytosol] + L-Proline [periplasm] → ADP [cytosol] + H+ [cytosol] + Phosphate [cytosol] + L-Proline [cytosol] | several | - | (WP_054007649.1 and WP_054007650.1 and WP_054007651.1) or (WP_054006351.1 and WP_054006352.1 and WP_054006353.1 and WP_054006354.1) or (WP_054005948.1 and WP_054005949.1 and WP_054007567.1 and WP_054007572.1 and WP_054007575.1) | -
L-proline reversible transport via proton symport (periplasm) | H+ [periplasm] + L-Proline [periplasm] ⇌ H+ [cytosol] + L-Proline [cytosol] | several | - | WP_054005197.1 | -
L-Prolinylglycine (Pro-Gly) transport via ABC system (periplasm) | ATP [cytosol] + H2O [cytosol] + L-Prolinylglycine [periplasm] → ADP [cytosol] + H+ [cytosol] + Phosphate [cytosol] + L-Prolinylglycine [cytosol] | several | - | (WP_054007211.1 and WP_054007212.1 and WP_054007213.1 and WP_054007810.1 and WP_054007811.1) or (WP_054007211.1 and WP_054007212.1 and WP_054007213.1 and WP_054007810.1 and WP_054008850.1) | -
Putrescine transport via ABC system (periplasm) | ATP [cytosol] + H2O [cytosol] + Putrescine [periplasm] → ADP [cytosol] + H+ [cytosol] + Phosphate [cytosol] + Putrescine [cytosol] | several | 3.6.3.31 | WP_054005535.1 or (WP_054004465.1 and WP_054004466.1 and WP_054004468.1 and WP_082351464.1) or (WP_054004466.1 and WP_054004468.1 and WP_054005046.1 and WP_082351464.1) or (WP_054005617.1 and WP_054007545.1 and WP_054007546.1 and WP_054007548.1) or (WP_054006950.1 and WP_054006951.1 and WP_054006952.1 and WP_054006953.1) or (WP_054007545.1 and WP_054007546.1 and WP_054007547.1 and WP_054007548.1) or (WP_054008357.1 and WP_054008358.1 and WP_054008359.1 and WP_054008533.1) | -
Putrescine transport in via proton symport | H+ [periplasm] + Putrescine [periplasm] → H+ [cytosol] + Putrescine [cytosol] | several | - | WP_054005540.1 | -
D-ribose transport via ABC system (periplasm) | ATP [cytosol] + H2O [cytosol] + D-Ribose [periplasm] → ADP [cytosol] + H+ [cytosol] + Phosphate [cytosol] + D-Ribose [cytosol] | several | 3.6.3.17 | WP_054007316.1 or (WP_054008708.1 and WP_054008709.1 and WP_054008817.1) or (WP_054008708.1 and WP_054008709.1 and WP_054008710.1 and WP_054008817.1) or (WP_054008709.1 and WP_054008710.1 and WP_054008817.1 and WP_082351772.1) | -
Salmochelin S4 transport via ABC system periplasm | ATP [cytosol] + H2O [cytosol] + Salmochelin-S4 [cytosol] → ADP [cytosol] + H+ [cytosol] + Phosphate [cytosol] + Salmochelin-S4 [periplasm] | several | - | WP_082351533.1 | -
Sulfite transport via ABC system (periplasm) | ATP [cytosol] + H2O [cytosol] + Sulfite [periplasm] → ADP [cytosol] + H+ [cytosol] + Phosphate [cytosol] + Sulfite [cytosol] | several | - | WP_054007977.1 and WP_054007978.1 and WP_054007979.1 and WP_054008052.1 | -
Spermidine transport via ABC system (periplasm) | ATP [cytosol] + H2O [cytosol] + Spermidine [periplasm] → ADP [cytosol] + H+ [cytosol] + Phosphate [cytosol] + Spermidine [cytosol] | several | 3.6.3.31 | (WP_054005617.1 and WP_054007545.1 and WP_054007546.1 and WP_054007548.1) or (WP_054006950.1 and WP_054006951.1 and WP_054006952.1 and WP_054006953.1) or (WP_054007545.1 and WP_054007546.1 and WP_054007547.1 and WP_054007548.1) or (WP_054008357.1 and WP_054008358.1 and WP_054008359.1 and WP_054008533.1) | -
Sulfoacetate transport via ABC system (periplasm) | ATP [cytosol] + H2O [cytosol] + Sulfoacetate [periplasm] → ADP [cytosol] + H+ [cytosol] + Phosphate [cytosol] + Sulfoacetate [cytosol] | several | - | - | -
Trehalose transport via PEP:Pyr PTS (periplasm) | Phosphoenolpyruvate [cytosol] + Trehalose [periplasm] → Pyruvate [cytosol] + Alpha,alpha'-Trehalose 6-phosphate [cytosol] | several | 2.7.1.69 | - | -
Urea transport via facilitate diffusion (periplasm) | Urea [periplasm] ⇌ Urea [cytosol] | several | - | - | -
L-valine transport via ABC system (periplasm) | ATP [cytosol] + H2O [cytosol] + L-Valine [periplasm] → ADP [cytosol] + H+ [cytosol] + Phosphate [cytosol] + L-Valine [cytosol] | several | - | (WP_054006351.1 and WP_054006352.1 and WP_054006353.1 and WP_054006354.1) or (WP_054004508.1 and WP_054004511.1 and WP_054005949.1 and WP_054007575.1 and WP_054008191.1) | -
L-xylulose transport in via proton symport (periplasm) | H+ [periplasm] + L-Xylulose [periplasm] → H+ [cytosol] + L-Xylulose [cytosol] | several | - | - | -
L-arginine transport via ABC system (periplasm) | ATP [cytosol] + H2O [cytosol] + L-Arginine [periplasm] → ADP [cytosol] + L-Arginine [cytosol] + H+ [cytosol] + Phosphate [cytosol] | several | 3.6.3.21 | (WP_054004686.1 and WP_054006000.1 and WP_054006002.1) or (WP_054006351.1 and WP_054006352.1 and WP_054006353.1 and WP_054006354.1) or (WP_054008873.1 and WP_054008874.1 and WP_054008875.1 and WP_082351844.1) | -
L-arginine transport out via proton antiport (cytoplasm to periplasm) | L-Arginine [cytosol] + H+ [periplasm] → H+ [cytosol] + L-Arginine [periplasm] | several | - | WP_054005810.1 | -
Chromate transport via ABC system (periplasm) | ATP [cytosol] + H2O [cytosol] + Chromate [periplasm] → ADP [cytosol] + H+ [cytosol] + Phosphate [cytosol] + Chromate [cytosol] | several | - | WP_054007977.1 and WP_054007978.1 and WP_054007979.1 and WP_054008052.1 | -
Chromate transport out via proton antiport (cytoplasm to periplasm) | H+ [periplasm] + Chromate [cytosol] → H+ [cytosol] + Chromate [periplasm] | several | - | WP_054005061.1 | -
L-cysteine export via ABC system (cytoplasm to periplasm) | ATP [cytosol] + L-Cysteine [cytosol] + H2O [cytosol] → ADP [cytosol] + H+ [cytosol] + Phosphate [cytosol] + L-Cysteine [periplasm] | several | 3.6.3.21 | (WP_054005834.1 and WP_082351551.1) or (WP_054006826.1 and WP_082351551.1) | -
L-cysteine uptake via ABC system (periplasm) | ATP [cytosol] + H2O [cytosol] + L-Cysteine [periplasm] → ADP [cytosol] + L-Cysteine [cytosol] + H+ [cytosol] + Phosphate [cytosol] | several | 3.6.3.21 | WP_054004965.1 and WP_054004966.1 and WP_054006000.1 | -
L-cysteine export via facilitated transport | L-Cysteine [cytosol] → L-Cysteine [periplasm] | several | - | WP_082351722.1 | -
Glutathione export via ABC system (cytoplasm to periplasm) | ATP [cytosol] + Reduced glutathione [cytosol] + H2O [cytosol] → ADP [cytosol] + H+ [cytosol] + Phosphate [cytosol] + Reduced glutathione [periplasm] | several | - | (WP_054005834.1 and WP_082351551.1) or (WP_054006826.1 and WP_082351551.1) | -
Reduced glutathione via ABC system (periplasm) | ATP [cytosol] + H2O [cytosol] + Reduced glutathione [periplasm] → ADP [cytosol] + Reduced glutathione [cytosol] + H+ [cytosol] + Phosphate [cytosol] | several | - | WP_054006259.1 and WP_054006261.1 and WP_054007797.1 and WP_054007798.1 | -
Indole transport via proton symport, irreversible (periplasm) | H+ [cytosol] + Indole [cytosol] → H+ [periplasm] + Indole [periplasm] | several | - | WP_054006010.1 | -
Indole transport via proton symport, reversible (periplasm) | H+ [periplasm] + Indole [periplasm] ⇌ H+ [cytosol] + Indole [cytosol] | several | - | - | -
L-lysine transport via ABC system (periplasm) | ATP [cytosol] + H2O [cytosol] + L-Lysine [periplasm] → ADP [cytosol] + H+ [cytosol] + L-Lysine [cytosol] + Phosphate [cytosol] | several | 3.6.3.21 | (WP_054004686.1 and WP_054006000.1 and WP_054006002.1) or (WP_054006001.1 and WP_054008874.1 and WP_054008875.1 and WP_082351844.1) or (WP_054008873.1 and WP_054008874.1 and WP_054008875.1 and WP_082351844.1) | -
L-lysine transport out via proton antiport (cytoplasm to periplasm) | L-Lysine [cytosol] + H+ [periplasm] → H+ [cytosol] + L-Lysine [periplasm] | several | - | WP_054005810.1 or WP_054008298.1 | -
Succinate transport via proton symport (2 H) (periplasm) | 2 H+ [periplasm] + Succinate [periplasm] → 2 H+ [cytosol] + Succinate [cytosol] | several | - | WP_054007579.1 | -
Succinate transport out via proton antiport (periplasm) | Succinate [cytosol] + H+ [periplasm] → H+ [cytosol] + Succinate [periplasm] | several | - | - | -
L-threonine transport via ABC system (periplasm) | ATP [cytosol] + H2O [cytosol] + L-Threonine [periplasm] → ADP [cytosol] + H+ [cytosol] + Phosphate [cytosol] + L-Threonine [cytosol] | several | - | WP_054004508.1 and WP_054004511.1 and WP_054005949.1 and WP_054007575.1 and WP_054008191.1 | -
L-threonine efflux transport via proton antiport (periplasm) | L-Threonine [cytosol] + H+ [periplasm] → H+ [cytosol] + L-Threonine [periplasm] | several | - | WP_054007906.1 | -

Genes: WP_054004697.1, WP_082351850.1, WP_054007579.1, WP_054005175.1, WP_054005177.1, WP_054005217.1, WP_054007781.1, WP_054007811.1, WP_054007336.1, WP_082351658.1, WP_054007211.1, WP_054007212.1, WP_054007213.1, WP_054007810.1, WP_054008850.1, WP_054009073.1, WP_054004686.1, WP_054006000.1, WP_054006002.1, WP_054006351.1, WP_054006352.1, WP_054006353.1, WP_054006354.1, WP_054008873.1, WP_054008874.1, WP_054008875.1, WP_082351844.1, WP_054005810.1, WP_054008402.1, WP_054007437.1, WP_054007977.1, WP_054007978.1, WP_054007979.1, WP_054008052.1, WP_054005061.1, WP_054005834.1, WP_082351551.1, WP_054006826.1, WP_054004965.1, WP_054004966.1, WP_082351722.1, WP_054008250.1, WP_054006117.1, WP_054007205.1, WP_054007206.1, WP_054007207.1, WP_054007352.1, WP_054008693.1, WP_054005632.1, WP_054007086.1, WP_054009005.1, WP_054008708.1, WP_054008709.1, WP_054008710.1, WP_054008817.1, WP_082351772.1, WP_054006775.1, WP_054005051.1, WP_054005052.1, WP_054005053.1, WP_054005262.1, WP_054007307.1, WP_054008858.1, WP_054005948.1, WP_054005949.1, WP_054007567.1, WP_054007572.1, WP_054007575.1, WP_054007649.1, WP_054007650.1, WP_054007651.1, WP_054006259.1, WP_054006261.1, WP_054007797.1, WP_054007798.1, WP_054006001.1, WP_054004508.1, WP_054004511.1, WP_054008191.1, WP_054006010.1, WP_054005643.1, WP_054006586.1, WP_082351617.1, WP_054007574.1, WP_054008298.1, WP_054005635.1, WP_054006798.1, WP_054005197.1, WP_054005535.1, WP_054004465.1, WP_054004466.1, WP_054004468.1, WP_082351464.1, WP_054005046.1, WP_054005617.1, WP_054007545.1, WP_054007546.1, WP_054007548.1, WP_054006950.1, WP_054006951.1, WP_054006952.1, WP_054006953.1, WP_054007547.1, WP_054008357.1, WP_054008358.1, WP_054008359.1, WP_054008533.1, WP_054005540.1, WP_054007316.1, WP_082351533.1, WP_054007906.1

Subsystem: Transport, Inner Membrane